(R)-pantothenate biosynthesis in Mesorhizobium tamadayense

Class: Cofactor biosynthesis. Proteins placed by automatic annotation (unreviewed entries).

Sub-pathway: (R)-pantoate from 3-methyl-2-oxobutanoate
Step 1 of 2: 3-methyl-2-oxobutanoate hydroxymethyltransferase (EC 2.1.2.11). Genes: panB (EH240_35390, A0A3P3EQF3), panB (EH240_16225, A0A3P3FQQ1)
  (6R)-5,10-methylene-5,6,7,8-tetrahydrofolate + 3-methyl-2-oxobutanoate + H2O = 2-dehydropantoate + (6S)-5,6,7,8-tetrahydrofolate [RHEA:11824]
Step 2 of 2: 2-dehydropantoate 2-reductase (EC 1.1.1.169). Genes: EH240_23555 (A0A3P3FD15), EH240_21245 (A0A3P3FEN9), EH240_06490 (A0A3P3G409)
  (R)-pantoate + NADP(+) = 2-dehydropantoate + NADPH + H(+) [RHEA:16233]

Sub-pathway: beta-alanine from L-aspartate
Step 1 of 1: aspartate 1-decarboxylase (EC 4.1.1.11). Genes: panD (EH240_17465, A0A3P3FQU0)
  L-aspartate + H(+) = beta-alanine + CO2 [RHEA:19497]

Sub-pathway: (R)-pantothenate from (R)-pantoate and beta-alanine
Step 1 of 1: pantoate--beta-alanine ligase (AMP-forming) (EC 6.3.2.1). Genes: panC (EH240_35395, A0A3P3EPT7), panC (EH240_16230, A0A3P3FQP0), panC (EH240_14515, A0A3P3FST6)
  (R)-pantoate + beta-alanine + ATP = (R)-pantothenate + AMP + diphosphate + H(+) [RHEA:10912]
